Methylamine degradation in Micromonospora olivasterospora

Class: One-carbon metabolism. Proteins placed by automatic annotation (unreviewed entries).

Other members. Genes: JD77_03705 (A0A562ICJ5)
